Coenzyme metabolism > biotin biosynthesis > biotin synthase
Triticum aestivum, MapMan bin assignment (PLAZA 5.0)

Identifier: 7.6.3
Parent bin: Coenzyme metabolism > biotin biosynthesis

Genes assigned to this bin (3):
- LOC123152220 (biotin synthase, mitochondrial)
- LOC123159206 (biotin synthase, mitochondrial)
- LOC123166839 (biotin synthase, mitochondrial)
